Organism: Homo sapiens

Components:
1. TLR5 (Toll-like receptor 5, UniProt O60602)
2. ACOT12 (Acetyl-coenzyme A thioesterase, UniProt Q8WYK0)
3. ZBTB8A (Zinc finger and BTB domain-containing protein 8A, UniProt Q96BR9)

hu.MAP: huMAP3_06537.1
Evidence: machine learning method evidence used in automatic assertion (ECO:0008004)

Complex: Predicted complex ACOT12-TLR5-ZBTB8A
Complex Portal accession: CPX-21901